4-aminobenzoate biosynthesis

Organism: Capsicum annuum
Source: CannuumCyc enzyme list, placed on PMN pathways by enzyme name (computationally predicted pathway/genome database)

Reaction steps:
1. chorismate + L-glutamine => 4-amino-4-deoxychorismate + L-glutamate (EC 2.6.1.85; PABASYN-RXN)
   enzyme: 4-amino-4-deoxychorismate synthase, encoded by CA12g10740
2. 4-amino-4-deoxychorismate => H+ + 4-aminobenzoate + pyruvate (EC 4.1.3.38; ADCLY-RXN)
   enzyme: aminodeoxychorismate lyase, encoded by CA11g20350, CA02g05810, CA07g17440

Genes (4): CA12g10740, CA11g20350, CA02g05810, CA07g17440

Identifier: PWY-6543
Synonyms: pABA biosynthesis I; plastidial PABA biosynthesis; PABA biosynthesis in plastids; p-aminobenzoate biosynthesis I
Pathway class: 4-Aminobenzoate Biosynthesis
Linked pathways: 4-aminobenzoate -> tetrahydrofolate biosynthesis I
Evidence in the reference record: experimental

Summary (from the reference record of this pathway):
4-Aminobenzoate is an important metabolic intermediate, leading to the biosynthesis of various products such as folates, ubiquinone (in eukaryotes), and various bacterial antibiotics (e.g.. candicidin). 4-Aminobenzoate is produced from chorismate in two steps. In the first step EC 2.6.1.85, aminodeoxychorismate synthase, synthesizes 4-amino-4-deoxychorismate from chorismate and L-glutamine. The enzyme is composed from two subunit, PabA and PabB (in some organisms they are fused together into a bifunctional protein). PabA functions as a glutaminase, but only when in complex with PabB. PabB is an aminodeoxychorismate synthase that utilizes chorismate, and the nacent ammonia derived from glutamine hydrolysis by PabA, as substrates. In the absence of PabA, PabB can utilize added ammonia (at a reduced rate) to aminate chorismate and produce 4-amino-4-deoxychorismate [PMID 1637823, 2251281]. In the second step EC 4.1.3.38, aminodeoxychorismate lyase (PabC), forms the final product. The reaction involves the elimination of pyruvate from 4-amino-4-deoxychorismate with concomitant aromatization of the cyclohexadiene ring. The enzyme is classified as an α,β-lyase of the fold-type IV family, and requires pyridoxal 5'-phosphate for activity [PMID 11011151].
